Novobiocin biosynthesis in Vibrio sp. EJY3
Subsystem of Path2Models BMID000000140908, a genome-scale metabolic model of Vibrio sp. EJY3. It holds 2 reactions and 6 genes.
The model assigns no subsystems; reactions are grouped by the KEGG pathway of their KEGG reaction, so a group may be only a fragment of its pathway. Arrows are two-way because the pipeline did not curate directions.

1. L-tyrosine:2-oxoglutarate aminotransferase (MNXR32524_i), EC 2.6.1.1, 2.6.1.5, 2.6.1.57, 2.6.1.9
   2-oxoglutarate + L-tyrosine zwitterion ⇌ 3-(4-hydroxyphenyl)pyruvate + L-glutamate  (intracellular)
   Genes: VEJY3_05565 or VEJY3_17041 or VEJY3_10015 or VEJY3_23021

2. Prephenate:NAD+ oxidoreductase(decarboxylating) (MNXR4402_i), EC 1.3.1.12, 1.3.1.43, 1.3.1.52
   prephenate + NAD(+) ⇌ NADH(2-) + CO(2) + 3-(4-hydroxyphenyl)pyruvate  (intracellular)
   Genes: VEJY3_02475 or MetaCyc_GJV8_507_MONOMER